# Vesicle trafficking > post-Golgi trafficking > target membrane fusion > membrane fusion complexes > Qb-type SNARE components

Organism: Prasinoderma coloniale
Source: MapMan bin assignment (PLAZA 5.0)

Vesicle trafficking > post-Golgi trafficking > target membrane fusion > membrane fusion complexes > Qb-type SNARE components > VTI-group component (1):
- PRCOL_00002322

Vesicle trafficking > post-Golgi trafficking > target membrane fusion > membrane fusion complexes > Qb-type SNARE components > membrin-group component (1):
PRCOL_00002098

Vesicle trafficking > post-Golgi trafficking > target membrane fusion > membrane fusion complexes > Qb-type SNARE components > GOS-group component (1):
- PRCOL_00004017

Vesicle trafficking > post-Golgi trafficking > target membrane fusion > membrane fusion complexes > Qb-type SNARE components > NPSN-group component (1):
- PRCOL_00002993

Vesicle trafficking > post-Golgi trafficking > target membrane fusion > membrane fusion complexes > Qb-type SNARE components > Sec20-group component (1):
PRCOL_00001816

Identifier: 22.3.5.1.2
Parent bin: Vesicle trafficking > post-Golgi trafficking > target membrane fusion > membrane fusion complexes
Child terms with annotated genes: Vesicle trafficking > post-Golgi trafficking > target membrane fusion > membrane fusion complexes > Qb-type SNARE components > VTI-group component (1); Vesicle trafficking > post-Golgi trafficking > target membrane fusion > membrane fusion complexes > Qb-type SNARE components > membrin-group component (1); Vesicle trafficking > post-Golgi trafficking > target membrane fusion > membrane fusion complexes > Qb-type SNARE components > GOS-group component (1); Vesicle trafficking > post-Golgi trafficking > target membrane fusion > membrane fusion complexes > Qb-type SNARE components > NPSN-group component (1); Vesicle trafficking > post-Golgi trafficking > target membrane fusion > membrane fusion complexes > Qb-type SNARE components > Sec20-group component (1)
